Seed development

Organism: Fraxinus excelsior (European ash)
Source: Plant Reactome R-FEX-9623902; GO: seed development (GO:0048316)

Inferred computationally, by protein orthology, from the curated rice pathway; names of forms and residue numbers follow that pathway's proteins.

Part of: Reproductive structure development
Sub-pathways:
- Regulatory network of nutrient accumulation
- Regulation of seed size

Genes (sub-pathways included) (202): FRAEX38873_v2_000003360, FRAEX38873_v2_000003660, FRAEX38873_v2_000006860, FRAEX38873_v2_000011500, FRAEX38873_v2_000014680, FRAEX38873_v2_000014800, FRAEX38873_v2_000014990, FRAEX38873_v2_000017120, FRAEX38873_v2_000022900, FRAEX38873_v2_000025180, FRAEX38873_v2_000025830, FRAEX38873_v2_000027470, FRAEX38873_v2_000029360, FRAEX38873_v2_000029490, FRAEX38873_v2_000035520, FRAEX38873_v2_000036730, FRAEX38873_v2_000038750, FRAEX38873_v2_000040090, FRAEX38873_v2_000040250, FRAEX38873_v2_000041230, FRAEX38873_v2_000042920, FRAEX38873_v2_000046590, FRAEX38873_v2_000047260, FRAEX38873_v2_000048370, FRAEX38873_v2_000050190, FRAEX38873_v2_000051530, FRAEX38873_v2_000053120, FRAEX38873_v2_000053960, FRAEX38873_v2_000056290, FRAEX38873_v2_000059040, FRAEX38873_v2_000066750, FRAEX38873_v2_000068910, FRAEX38873_v2_000069680, FRAEX38873_v2_000073590, FRAEX38873_v2_000083000, FRAEX38873_v2_000084450, FRAEX38873_v2_000085020, FRAEX38873_v2_000086190, FRAEX38873_v2_000089360, FRAEX38873_v2_000090870, FRAEX38873_v2_000098680, FRAEX38873_v2_000098890, FRAEX38873_v2_000099680, FRAEX38873_v2_000103570, FRAEX38873_v2_000104500, FRAEX38873_v2_000106940, FRAEX38873_v2_000108520, FRAEX38873_v2_000111940, FRAEX38873_v2_000114930, FRAEX38873_v2_000115820, FRAEX38873_v2_000116120, FRAEX38873_v2_000117400, FRAEX38873_v2_000119260, FRAEX38873_v2_000121850, FRAEX38873_v2_000123600, FRAEX38873_v2_000124820, FRAEX38873_v2_000124890, FRAEX38873_v2_000130060, FRAEX38873_v2_000130100, FRAEX38873_v2_000130110, FRAEX38873_v2_000130760, FRAEX38873_v2_000133160, FRAEX38873_v2_000139700, FRAEX38873_v2_000140520, FRAEX38873_v2_000140700, FRAEX38873_v2_000141660, FRAEX38873_v2_000148060, FRAEX38873_v2_000151080, FRAEX38873_v2_000151200, FRAEX38873_v2_000151890, FRAEX38873_v2_000153720, FRAEX38873_v2_000159800, FRAEX38873_v2_000161300, FRAEX38873_v2_000162170, FRAEX38873_v2_000163170, FRAEX38873_v2_000165790, FRAEX38873_v2_000165900, FRAEX38873_v2_000166460, FRAEX38873_v2_000166990, FRAEX38873_v2_000171440, FRAEX38873_v2_000173490, FRAEX38873_v2_000175570, FRAEX38873_v2_000178220, FRAEX38873_v2_000178800, FRAEX38873_v2_000180130, FRAEX38873_v2_000180700, FRAEX38873_v2_000184610, FRAEX38873_v2_000184920, FRAEX38873_v2_000185660, FRAEX38873_v2_000186660, FRAEX38873_v2_000187470, FRAEX38873_v2_000187540, FRAEX38873_v2_000188610, FRAEX38873_v2_000190780, FRAEX38873_v2_000193960, FRAEX38873_v2_000194450, FRAEX38873_v2_000197370, FRAEX38873_v2_000197810, FRAEX38873_v2_000201530, FRAEX38873_v2_000201960, FRAEX38873_v2_000202200, FRAEX38873_v2_000203270, FRAEX38873_v2_000204610, FRAEX38873_v2_000208090, FRAEX38873_v2_000213730, FRAEX38873_v2_000216900, FRAEX38873_v2_000218150, FRAEX38873_v2_000219810, FRAEX38873_v2_000220530, FRAEX38873_v2_000221350, FRAEX38873_v2_000222060, FRAEX38873_v2_000222440, FRAEX38873_v2_000224820, FRAEX38873_v2_000228730, FRAEX38873_v2_000230400, FRAEX38873_v2_000230580, FRAEX38873_v2_000231240, FRAEX38873_v2_000233720, FRAEX38873_v2_000234010, FRAEX38873_v2_000236130, FRAEX38873_v2_000237750, FRAEX38873_v2_000238520, FRAEX38873_v2_000238990, FRAEX38873_v2_000239170, FRAEX38873_v2_000240920, FRAEX38873_v2_000247280, FRAEX38873_v2_000248870, FRAEX38873_v2_000249010, FRAEX38873_v2_000249520, FRAEX38873_v2_000255910, FRAEX38873_v2_000257740, FRAEX38873_v2_000258100, FRAEX38873_v2_000260530, FRAEX38873_v2_000265930, FRAEX38873_v2_000266670, FRAEX38873_v2_000271130, FRAEX38873_v2_000273660, FRAEX38873_v2_000275190, FRAEX38873_v2_000277200, FRAEX38873_v2_000278590, FRAEX38873_v2_000280090, FRAEX38873_v2_000281180, FRAEX38873_v2_000284380, FRAEX38873_v2_000290970, FRAEX38873_v2_000291190, FRAEX38873_v2_000299060, FRAEX38873_v2_000299070, FRAEX38873_v2_000299520, FRAEX38873_v2_000300310, FRAEX38873_v2_000300770, FRAEX38873_v2_000302000, FRAEX38873_v2_000302970, FRAEX38873_v2_000303710, FRAEX38873_v2_000309970, FRAEX38873_v2_000311430, FRAEX38873_v2_000312930, FRAEX38873_v2_000316990, FRAEX38873_v2_000318570, FRAEX38873_v2_000322770, FRAEX38873_v2_000324350, FRAEX38873_v2_000324500, FRAEX38873_v2_000326630, FRAEX38873_v2_000329320, FRAEX38873_v2_000329680, FRAEX38873_v2_000330230, FRAEX38873_v2_000330350, FRAEX38873_v2_000330860, FRAEX38873_v2_000332960, FRAEX38873_v2_000333380, FRAEX38873_v2_000334330, FRAEX38873_v2_000334750, FRAEX38873_v2_000335340, FRAEX38873_v2_000335700, FRAEX38873_v2_000340680, FRAEX38873_v2_000340790, FRAEX38873_v2_000341520, FRAEX38873_v2_000342770, FRAEX38873_v2_000342800, FRAEX38873_v2_000344920, FRAEX38873_v2_000348650, FRAEX38873_v2_000356920, FRAEX38873_v2_000357220, FRAEX38873_v2_000359660, FRAEX38873_v2_000359920, FRAEX38873_v2_000360330, FRAEX38873_v2_000362050, FRAEX38873_v2_000363070, FRAEX38873_v2_000364770, FRAEX38873_v2_000370060, FRAEX38873_v2_000371280, FRAEX38873_v2_000375010, FRAEX38873_v2_000375720, FRAEX38873_v2_000380550, FRAEX38873_v2_000380850, FRAEX38873_v2_000381200, FRAEX38873_v2_000381300, FRAEX38873_v2_000383050, FRAEX38873_v2_000385680, FRAEX38873_v2_000391390, FRAEX38873_v2_000395720, FRAEX38873_v2_000397030, FRAEX38873_v2_000397870